Organism: Brucella ovis ATCC 25840. Proteins placed by automatic annotation (unreviewed entries).

Other members. Genes: metK (BOV_2072, A0A0H3ARH2)

Pathway: S-adenosyl-L-methionine biosynthesis (amino-acid biosynthesis) in Brucella ovis ATCC 25840.
